A KEGG organism pathway
Organism: Ephemeroptericola cinctiostellae (Prokaryotes > Bacteria > Betaproteobacteria > Ephemeroptericola)
Genes are placed on KEGG's reference pathway by orthology. The organism may not use every step.

Interactions and regulation (reference wiring, genes placed by orthology):
iscS activates sseB.
iscS activates tusA.
DTO96_101376 [moaD] binds moeB.
DTO96_101376 [moaD] activates moaE.
iscS activates moeB.

Genes:
iscS (DTO96_100759): Cysteine desulfurase IscS [K04487; EC 2.8.1.7]
sseB (DTO96_102005): Putative thiosulfate sulfurtransferase SseB [K01011; EC 2.8.1.1, 2.8.1.2]
tusA (DTO96_102119): Sulfurtransferase TusA [K04085; EC 2.8.1.-]
mnmA (DTO96_102096): tRNA-specific 2-thiouridylase MnmA [K00566; EC 2.8.1.13]
moaE (DTO96_101375): Molybdopterin synthase catalytic subunit [K03635; EC 2.8.1.12]
moaA (DTO96_101366): GTP 3',8-cyclase [K03639; EC 4.1.99.22]
DTO96_101376: hypothetical protein [K03636]
moeB (DTO96_101061): Molybdopterin-synthase adenylyltransferase [K21029; EC 2.7.7.80]
moaC (DTO96_101377): Cyclic pyranopterin monophosphate synthase [K03637; EC 4.6.1.17]
mog (DTO96_101372): Molybdopterin adenylyltransferase [K03831; EC 2.7.7.75]
DTO96_101059: hypothetical protein [K03154]

The pathway described above: Sulfur relay system - Ephemeroptericola cinctiostellae
KEGG pathway hyf04122
Class: Genetic Information Processing > Folding, sorting and degradation
